# DNA replication - Chlamydia trachomatis A2497
KEGG pathway cty03030
Organism: Chlamydia trachomatis A2497 (Prokaryotes > Bacteria > Chlamydiota > Chlamydia)
Derived from the reference map by orthology, which does not show that the pathway is active here.
Class: Genetic Information Processing > Replication and repair

A complex network of interacting proteins and enzymes is required for DNA replication. Generally, DNA replication follows a multistep enzymatic pathway. At the DNA replication fork, a DNA helicase (DnaB or MCM complex) precedes the DNA synthetic machinery and unwinds the duplex parental DNA in cooperation with the SSB or RPA. On the leading strand, replication occurs continuously in a 5 to 3 direction, whereas on the lagging strand, DNA replication occurs discontinuously by synthesis and joining of short Okazaki fragments. In prokaryotes, the leading strand replication apparatus consists of a DNA polymerase (pol III core), a sliding clamp (beta), and a clamp loader (gamma delta complex). The DNA primase (DnaG) is needed to form RNA primers. Normally, during replication of the lagging-strand DNA template, an RNA primer is removed either by an RNase H or by the 5 to 3 exonuclease activity of DNA pol I, and the DNA ligase joins the Okazaki fragments. In eukaryotes, three DNA polymerases (alpha, delta, and epsilon) have been identified. DNA primase forms a permanent complex with DNA polymerase alpha. PCNA and RFC function as a clamp and a clamp loader. FEN 1 and RNase H1 remove the RNA from the Okazaki fragments and DNA ligase I joins the DNA.

Genes
  dnaQ2 (CTR_5391): DNA polymerase III, epsilon chain [K02342; EC 2.7.7.7]
  dnaQ (CTR_2561): DNA polymerase III, epsilon chain [K02342; EC 2.7.7.7]
  dnaE (CTR_5481): DNA polymerase III alpha subunit [K02337; EC 2.7.7.7]
  dnaX (CTR_3311): DNA polymerase III subunit gamma/tau [K02343; EC 2.7.7.7]
  dnaX (CTR_1811): DNA polymerase III subunit gamma/tau [K02343; EC 2.7.7.7]
  CTR_0461: conserved hypothetical protein [K02340; EC 2.7.7.7]
  dnaN (CTR_0741): DNA polymerase III, beta chain [K02338; EC 2.7.7.7]
  dnaB (CTR_5001): replicative DNA helicase [K02314; EC 5.6.2.3]
  dnaG (CTR_7981): DNA primase [K02316; EC 2.7.7.101]
  ssb (CTR_0441): single-strand DNA binding protein [K03111]
  rnhB (CTR_0291): ribonuclease HII [K03470; EC 3.1.26.4]
  rnhC (CTR_0081): ribonuclease HIII [K03471; EC 3.1.26.4]
  dnlJ (CTR_1451): NAD-dependent DNA ligase [K01972; EC 6.5.1.2]
